Organism: Plasmodium malariae. Proteins placed by automatic annotation (unreviewed entries).

Other members. Genes: AdoMetDC (PMUG01_10044300, A0A1A8VUP1)

Pathway: S-adenosylmethioninamine biosynthesis (amine and polyamine biosynthesis) in Plasmodium malariae.
